Organism: Azoarcus KH32C, genome GCF_000349945.1 (Betaproteobacteria); 11 of 11 orthologous groups of one pathway present.

- MurA, UDP-N-acetylglucosamine enolpyruvyl transferase (COG0766; EC 2.5.1.7): AZKH_RS03715 (WP_015434400.1, 416 aa)
- MurB, UDP-N-acetylmuramate dehydrogenase (COG0812; 1.3.1.98): AZKH_RS21650 (WP_172642505.1, 341 aa)
- MurC, UDP-N-acetylmuramate-alanine ligase (COG0773; EC 6.3.2.8): AZKH_RS18460 (WP_015437311.1, 471 aa), AZKH_RS18545 (WP_015437328.1, 450 aa)
- MurD, UDP-N-acetylmuramoylalanine-D-glutamate ligase (COG0771; EC 6.3.2.9): AZKH_RS18475 (WP_015437314.1, 466 aa)
- MurE, UDP-N-acetylmuramyl tripeptide synthase (COG0769; EC 6.3.2.13): AZKH_RS18490 (WP_015437317.1, 503 aa)
- MurF, UDP-N-acetylmuramyl pentapeptide synthase (COG0770; EC 6.3.2.10): AZKH_RS18485 (WP_015437316.1, 466 aa)
- Rfe, UDP-N-acetylmuramyl pentapeptide phosphotransferase/UDP-N-acetylglucosamine-1-phosphate transferase (COG0472; EC 2.7.8.13): AZKH_RS04495 (WP_015434555.1, 288 aa), AZKH_RS18480 (WP_015437315.1, 362 aa), AZKH_RS18620 (WP_015437343.1, 341 aa)
- MurG, UDP-N-acetylglucosamine:LPS N-acetylglucosamine transferase (COG0707; EC 2.4.1.227): AZKH_RS18465 (WP_015437312.1, 355 aa)
- MurI, Glutamate racemase (COG0796; EC 5.1.1.3): AZKH_RS05920 (WP_041656973.1, 267 aa)
- DdlA, D-alanine-D-alanine ligase (COG1181; EC 6.3.2.4): AZKH_RS18455 (WP_041657552.1, 304 aa)
- Alr, Alanine racemase (COG0787; EC 5.1.1.1): AZKH_RS01935 (WP_015434046.1, 353 aa), AZKH_RS22870 (WP_015451663.1, 372 aa)

Pathway or system: Mureine biosynthesis.
